Organism: Medicago truncatula
Source: MapMan bin assignment (PLAZA 5.0)

Genes assigned to this bin (4):
Medtr1g028320, Medtr1g028330, Medtr3g092110, Medtr5g045000

MapMan bin: Carbohydrate metabolism > oxidative pentose phosphate pathway > oxidative phase > 6-phosphogluconolactonase
Identifier: 3.9.1.2
Parent bin: Carbohydrate metabolism > oxidative pentose phosphate pathway > oxidative phase
